Organism: Maribacter orientalis. Proteins placed by automatic annotation (unreviewed entries).

Sub-pathway: (S)-malate from fumarate
Step 1 of 1: fumarate hydratase (EC 4.2.1.2). Genes: fumC (SAMN04488008_10588, A0A1H7SR88)
  (S)-malate = fumarate + H2O [RHEA:12460]

Sub-pathway: isocitrate from oxaloacetate
Step 1 of 2: citrate synthase (unknown stereospecificity) (EC 2.3.3.16); citrate (Si)-synthase (EC 2.3.3.1). Genes: SAMN04488008_10355 (A0A1H7N1W6)
  oxaloacetate + acetyl-CoA + H2O = citrate + CoA + H(+) [RHEA:16845]
Step 2 of 2: aconitate hydratase (EC 4.2.1.3). Genes: SAMN04488008_103496 (A0A1H7PPN7)
  citrate = D-threo-isocitrate [RHEA:10336]

Sub-pathway: succinate from succinyl-CoA (ligase route)
Step 1 of 1: succinate--CoA ligase (ADP-forming) (EC 6.2.1.5); succinate--CoA ligase (GDP-forming) (EC 6.2.1.4). Genes: sucC (SAMN04488008_103400, A0A1H7PAX4), sucD (SAMN04488008_10773, A0A1H7UC30)
  succinate + ATP + CoA = succinyl-CoA + ADP + phosphate [RHEA:17661]
  GTP + succinate + CoA = succinyl-CoA + GDP + phosphate [RHEA:22120]

Pathway: tricarboxylic acid cycle (carbohydrate metabolism) in Maribacter orientalis.
